L-proline degradation into L-glutamate in Dictyobacter arantiisoli

Class: Amino-acid degradation. Proteins placed by automatic annotation (unreviewed entries).

Sub-pathway: L-glutamate from L-proline
Step 1 of 2: proline dehydrogenase (EC 1.5.5.2). Genes: putA (KDI_29030, A0A5A5TEA0)
  L-proline + a quinone = (S)-1-pyrroline-5-carboxylate + a quinol + H(+) [RHEA:23784]
